Osbpl2
Organism: Mus musculus (translated from human by orthology)
Evidence: text mining, prediction, high-throughput screens or automatic expansion of pathway diagrams; not curated as such by hand
Identifier: Q8BX94
Protein name: Oxysterol-binding protein-related protein 2

Text-mined or predicted regulation:
Transcription factors without a cited paper, each regulates transcription of Osbpl2: Cebpz, Clock, Foxk2, Hbp1, Hsf1, Irf3, Klf1, Mbd3, Myc, Nfya, Nfyb, Nr2f1, Srebf2, Tp63, Znf592 [ReMap, DoRothEA confidence D]; Ctcf, E2f1, Esr1, Ets1, Fos, Foxa1, Foxp1, Gata3, Mitf, Tfap2c, Znf263 [PAZAR, DoRothEA confidence D]; Egr1, Hnf4a [JASPAR, PAZAR, DoRothEA confidence C]; Pax5, Sp1 [ENCODE-proximal]